Organism: Paracoccus haeundaensis. Proteins placed by automatic annotation (unreviewed entries).

Sub-pathway: L-serine from 3-phospho-D-glycerate
Step 1 of 3: phosphoglycerate dehydrogenase (EC 1.1.1.95). Genes: FHD67_10345 (A0A5C4R6J5)
  (2R)-3-phosphoglycerate + NAD(+) = 3-phosphooxypyruvate + NADH + H(+) [RHEA:12641]
Step 2 of 3: phosphoserine transaminase (EC 2.6.1.52). Genes: FHD67_10340 (A0A5C4R5S6)
  O-phospho-L-serine + 2-oxoglutarate = 3-phosphooxypyruvate + L-glutamate [RHEA:14329]
Step 3 of 3: phosphoserine phosphatase (EC 3.1.3.3). Genes: serB (FHD67_10335, A0A5C4R5W4)
  O-phospho-D-serine + H2O = D-serine + phosphate [RHEA:24873]
  O-phospho-L-serine + H2O = L-serine + phosphate [RHEA:21208]

Pathway: L-serine biosynthesis (amino-acid biosynthesis) in Paracoccus haeundaensis.
